Degradation of flavonoids - Streptomyces flavofungini
KEGG pathway sfp00946
Organism: Streptomyces flavofungini (Prokaryotes > Bacteria > Actinomycetota > Streptomyces)
Genes are placed on KEGG's reference pathway by orthology. The organism may not use every step.
Class: Metabolism > Biosynthesis of other secondary metabolites

Reactions:
- Daidzin => Daidzein. Daidzin + H2O <=> Daidzein + beta-D-Glucose (R13051, EC 3.2.1.21). Catalysed by beta-glucosidase: QUY26_04865; beta-glucosidase: QUY26_25340, QUY26_26705.
- Genistin => Genistein. Genistin + H2O <=> Genistein + beta-D-Glucose (R13052, EC 3.2.1.21). Catalysed by beta-glucosidase: QUY26_04865; beta-glucosidase: QUY26_25340, QUY26_26705.
- Isoquercitrin => Quercetin. Isoquercitrin + H2O <=> Quercetin + beta-D-Glucose (R13065, EC 3.2.1.21). Catalysed by beta-glucosidase: QUY26_04865; beta-glucosidase: QUY26_25340, QUY26_26705.
- Naringenin 7-O-beta-D-glucoside => Naringenin. Naringenin 7-O-beta-D-glucoside + H2O <=> Naringenin + beta-D-Glucose (R13081, EC 3.2.1.21). Catalysed by beta-glucosidase: QUY26_04865; beta-glucosidase: QUY26_25340, QUY26_26705.
